One subsystem of Path2Models BMID000000142533, a genome-scale metabolic model of Gloeocapsa sp. PCC 7428: 15 reactions and 12 genes.
The model assigns no subsystems; reactions are grouped by the KEGG pathway of their KEGG reaction, so a group may be only a fragment of its pathway. Arrows are two-way because the pipeline did not curate directions.

reaction | equation | compartment | EC | gene rule | PMID
Acetyl-CoA:carbon-dioxide ligase (ADP-forming) | H(+) + malonyl-CoA(5-) + ADP + phosphate <-> acetyl-CoA(4-) + ATP + bicarbonate | intracellular | 6.4.1.2 | Glo7428_0152 or Glo7428_0598 or Glo7428_1859 or Glo7428_2648 | -
3-Oxopropanoate:NAD+ oxidoreductase (decarboxylating, CoA-acetylating) | CoA + 3-oxopropanoate + NAD(+) <-> NADH(2-) + CO(2) + acetyl-CoA(4-) | intracellular | 1.2.1.-, 1.2.1.18, 1.2.1.27 | Glo7428_3198 | -
3-Oxopropanoate:NADP+ oxidoreductase (decarboxylating, CoA-acetylating) | CO(2) + acetyl-CoA(4-) + NADPH <-> CoA + 3-oxopropanoate + NADP(+) | intracellular | 1.2.1.-, 1.2.1.18 | Glo7428_3198 | -
L-Alanine:3-oxopropanoate aminotransferase | 3-oxopropanoate + L-alanine zwitterion <-> beta-alanine zwitterion + pyruvate | intracellular | 2.6.1.18 | Glo7428_0159 | -
beta-alanine:2-oxoglutarate aminotransferase | 3-oxopropanoate + L-glutamate <-> beta-alanine zwitterion + 2-oxoglutarate | intracellular | 2.6.1.19, 2.6.1.55 | Glo7428_0159 | -
3-oxopropanoate:NADP+ oxidoreductase (CoA-malonylating) | H(+) + malonyl-CoA(5-) + NADPH <-> CoA + 3-oxopropanoate + NADP(+) | intracellular | 1.2.1.-, 1.2.1.18, 1.2.1.75 | Glo7428_3198 | -
(S)-Methylmalonate semialdehyde:NAD+ oxidoreductase (CoA-propanoylating) | CoA + NAD(+) + (S)-methylmalonate semialdehyde <-> NADH(2-) + CO(2) + propionyl-CoA(4-) | intracellular | 1.2.1.27 | Glo7428_3198 | -
3-Oxopropanoate:NAD+ oxidoreductase (decarboxylating, CoA-acetylating) | H(+) + NADH(2-) + (R)-methylmalonyl-CoA(5-) <-> CoA + NAD(+) + (S)-methylmalonate semialdehyde | intracellular | 1.2.1.18 | Glo7428_3198 | -
2-Hydroxybutyrate:NAD+ oxidoreductase | H(+) + NADH(2-) + 2-oxobutanoate <-> 2-hydroxybutyrate + NAD(+) | intracellular | 1.1.1.27 | Glo7428_4857 | -
Propionyladenylate:CoA propionyltransferase | H(+) + AMP + propionyl-CoA(4-) <-> CoA + propanoyl-AMP(1-) | intracellular | 6.2.1.1, 6.2.1.17 | Glo7428_0375 | -
ATP:propanoate adenylyltransferase | H(+) + ATP + propionate <-> diphosphate(3-) + propanoyl-AMP(1-) | intracellular | 2.8.3.1, 6.2.1.1, 6.2.1.17 | Glo7428_0375 | -
(2S,3R)-3-Hydroxybutane-1,2,3-tricarboxylate hydro-lyase | (2S,3R)-3-hydroxybutane-1,2,3-tricarboxylate <-> (Z)-but-2-ene-1,2,3-tricarboxylate + H2O | intracellular | 4.2.1.99 | Glo7428_0079 | -
ATP:propanoate phosphotransferase | ATP + propionate <-> propanoyl phosphate + ADP | intracellular | 2.7.2.1, 2.7.2.15 | Glo7428_3904 | -
Succinate:CoA ligase (ADP-forming) | ADP + phosphate + succinyl-CoA(5-) <-> CoA + succinate(2-) + ATP | intracellular | 6.2.1.4, 6.2.1.5 | Glo7428_2636 or Glo7428_2637 | -
Succinate:CoA ligase (GDP-forming) | H(+) + CoA + succinate(2-) + GTP <-> GDP(2-) + phosphate + succinyl-CoA(5-) | intracellular | 6.2.1.4 | Glo7428_2636 or Glo7428_2637 | -

Subsystem: Propanoate metabolism